A KEGG organism pathway
Organism: Alicyclobacillus curvatus (Prokaryotes > Bacteria > Bacilli > Alicyclobacillus)
Projected from a reference pathway through KEGG orthologs, so not all of it need apply to this organism.

Reaction sequence 1
1. D-Glucose 1-phosphate => dTDP-glucose. dTTP + D-Glucose 1-phosphate <=> Diphosphate + dTDP-glucose (R02328, EC 2.7.7.24). Catalysed by glucose-1-phosphate thymidylyltransferase: JZ785_13445.
2. dTDP-glucose => dTDP-4-oxo-6-deoxy-D-glucose. dTDP-glucose <=> dTDP-4-oxo-6-deoxy-D-glucose + H2O (R06513, EC 4.2.1.46). Catalysed by dTDP-glucose 4,6-dehydratase: rfbB (JZ785_13425).
3. dTDP-4-oxo-6-deoxy-D-glucose <=> dTDP-4-dehydro-beta-L-rhamnose (R06514, EC 5.1.3.13). Catalysed by dTDP-4-dehydrorhamnose 3,5-epimerase: rfbC (JZ785_13415).
4. dTDP-4-dehydro-beta-L-rhamnose => dTDP-L-rhamnose. dTDP-L-rhamnose + NADP+ <=> dTDP-4-dehydro-beta-L-rhamnose + NADPH + H+ (R02777, EC 1.1.1.133). Catalysed by dTDP-4-dehydrorhamnose reductase: rfbD (JZ785_13420).

Further reactions
  D-Glucose 1-phosphate <=> D-Glucose 6-phosphate (R08639, EC 5.4.2.2). Catalysed by phosphoglucomutase: JZ785_15645.
  1D-myo-Inositol 3-phosphate => myo-Inositol. 1D-myo-Inositol 3-phosphate + H2O <=> myo-Inositol + Orthophosphate (R01187, EC 3.1.3.25). Catalysed by myo-inositol-1(or 4)-monophosphatase: JZ785_11650, JZ785_19925.
  D-Glucose => D-Glucose 6-phosphate. ATP + D-Glucose <=> ADP + D-Glucose 6-phosphate (R00299, EC 2.7.1.2). Catalysed by glucokinase: JZ785_06805, JZ785_15255, JZ785_20480, JZ785_22650, JZ785_25240, JZ785_26660.

Name of this pathway: Streptomycin biosynthesis - Alicyclobacillus curvatus
KEGG pathway acur00521
Class: Metabolism > Biosynthesis of other secondary metabolites

Modules complete in this genome
  dTDP-L-Rha biosynthesis, Glc-1P => dTDP-L-Rha (M00793)
